Thiamine metabolism in Lentilactobacillus kisonensis DSM 19906 = JCM 15041
Subsystem of Lactobacillus kisonensis DSM 19906 = JCM 15041 (Tjmoutinho/Lactobacillus), a genome-scale metabolic model of Lentilactobacillus kisonensis DSM 19906 = JCM 15041. It holds 7 reactions and 7 genes.
The model file names no subsystems; reactions are grouped by the subsystem or pathway that their identifiers have in BiGG, VMH, KEGG or MetaCyc, so a group may be only a fragment of its pathway.

- ATP + Thiamin ⇌ AMP + TPP + H+ in the cytosol. ATP:thiamine diphosphotransferase (EC 2.7.6.2), encoded by 1423766_._4_._peg_._181.
- ATP + H+ + Thiamine phosphate ⇌ ADP + TPP in the cytosol. ATP:thiamin-phosphate phosphotransferase (EC 2.7.4.16), encoded by 1423766_._4_._peg_._121.
- H2O + Thiamin → H+ + Toxopyrimidine + 4-Methyl-5--2-hydroxyethyl-thiazole in the cytosol. Thiamin hydrolase (EC 3.5.99.2), encoded by 1423766_._4_._peg_._1258.
- ATP + Toxopyrimidine ⇌ ADP + H+ + 4-Amino-5-phosphomethyl-2-methylpyrimidine in the cytosol. ATP:4-amino-5-hydroxymethyl-2-methylpyrimidine 5-phosphotransferase (EC 2.7.1.49), encoded by 1423766_._4_._peg_._2096 or 1423766_._4_._peg_._2536.
- ATP + H+ + 4-Amino-5-phosphomethyl-2-methylpyrimidine ⇌ ADP + 4-Amino-2-methyl-5-diphosphomethylpyrimidine in the cytosol. ATP:4-amino-2-methyl-5-phosphomethylpyrimidine phosphotransferase (EC 2.7.4.7), encoded by 1423766_._4_._peg_._2096 or 1423766_._4_._peg_._2536.
- 4-Methyl-5--2-phosphoethyl-thiazole + 4-Amino-2-methyl-5-diphosphomethylpyrimidine ⇌ PPi + Thiamine phosphate in the cytosol. 2-methyl-4-amino-5-hydroxymethylpyrimidine-diphosphate:4-methyl-5-(2-phosphoethyl)-thiazole 2-methyl-4-aminopyridine-5-methenyltransferase (EC 2.5.1.3), encoded by 1423766_._4_._peg_._2537.
- ATP + 4-Methyl-5--2-hydroxyethyl-thiazole ⇌ ADP + H+ + 4-Methyl-5--2-phosphoethyl-thiazole in the cytosol. ATP:4-methyl-5-(2-hydroxyethyl)-thiazole 2-phosphotransferase (EC 2.7.1.50), encoded by 1423766_._4_._peg_._2534.